Nitrogen metabolism - Leuconostoc koreense
KEGG pathway lkn00910
Organism: Leuconostoc koreense (Prokaryotes > Bacteria > Bacilli > Leuconostoc)
Genes are placed on KEGG's reference pathway by orthology. The organism may not use every step.
Only part of this genome's gene assignments is listed here.
Class: Metabolism > Energy metabolism

The biological process of the nitrogen cycle is a complex interplay among different microorganisms catalyzing different reactions, where nitrogen is found in various oxidation states ranging from +5 in nitrate to -3 in ammonia. The core nitrogen cycle involves four reduction pathways and two oxidation pathways. Nitrogen fixation is the process of reducing atmospheric molecular nitrogen to ammonia, a biologically useful reduced form incorporated into amino acids and other vital compounds. The ability of fixing atmospheric nitrogen by the nitrogenase enzyme complex is present in restricted prokaryotes (diazotrophs). The other reduction pathways are assimilatory nitrate reduction and dissimilatory nitrate reduction both for conversion to ammonia, and denitrification. Denitrification is a respiration in which nitrate or nitrite is reduced as a terminal electron acceptor under low oxygen or anoxic conditions, producing gaseous nitrogen compounds (N2, NO and N2O) to the atmosphere. The two oxidation pathways are nitrification and anaerobic ammonium oxidation (anammox). Nitrification is the oxidation of ammonia (NH3) with oxygen into nitrite followed by the oxidation of nitrite into nitrate. The first step is performed by ammonia-oxidizing microorganisms (e.g., Nitrosomonas and Nitrosococcus) and the second step by nitrite-oxidizing microorganisms (e.g., Nitrobacter). Anammox is a biochemical process of oxidizing ammonium (NH4+) into dinitrogen gas (N2) using nitrite as an electron acceptor. It occurs in the anammoxosome, a membrane bound compartment inside the cytoplasm, of anammox bacteria (e.g., Planctomycetes).

## Reactions
  Ammonia => L-Glutamine. ATP + L-Glutamate + Ammonia <=> ADP + Orthophosphate + L-Glutamine (R00253, EC 6.3.1.2). Catalysed by glutamine synthetase: glnA (FGL74_08110).
  CO2 => HCO3-. HCO3- + H+ <=> CO2 + H2O (R10092, EC 4.2.1.1). Catalysed by carbonic anhydrase: FGL74_04625.
